Pathway: Lysine degradation - Capsella rubella (pink shepherd's-purse)
KEGG pathway crb00310
Organism: Capsella rubella (pink shepherd's-purse) (Eukaryotes > Plants > Eudicots > Mustard family)
Genes are placed on KEGG's reference pathway by orthology. The organism may not use every step.
Class: Metabolism > Amino acid metabolism

[Reactions]
- Crotonoyl-CoA => (S)-3-Hydroxybutanoyl-CoA. (S)-3-Hydroxybutanoyl-CoA <=> Crotonoyl-CoA + H2O (R03026, EC 4.2.1.17). Catalysed by enoyl-CoA hydratase: 17877578.
- Acetoacetyl-CoA => Acetyl-CoA. 2 Acetyl-CoA <=> CoA + Acetoacetyl-CoA (R00238, EC 2.3.1.9). Catalysed by acetyl-CoA C-acetyltransferase: 17874773, 17875265.
- Delta1-Piperideine-2-carboxylate => L-Pipecolate. L-Pipecolate + NADP+ <=> Delta1-Piperideine-2-carboxylate + NADPH + H+ (R02203, EC 1.5.1.1). Catalysed by 1-piperideine-2-carboxylate/1-pyrroline-2-carboxylate reductase [NAD(P)H]: 17877127.
- 2-Oxoadipate => (R)-2-Hydroxyglutarate. 2-Oxoadipate + Oxygen <=> (R)-2-Hydroxyglutarate + CO2 (R13011, EC 1.13.11.93). Catalysed by 2-oxoadipate dioxygenase/decarboxylase: 17896649.
- L-Lysine => N6-(L-1,3-Dicarboxypropyl)-L-lysine. N6-(L-1,3-Dicarboxypropyl)-L-lysine + NADP+ + H2O <=> L-Lysine + 2-Oxoglutarate + NADPH + H+ (R00716, EC 1.5.1.8). Catalysed by alpha-aminoadipic semialdehyde synthase: 111829356, 17877973.
- N6-(L-1,3-Dicarboxypropyl)-L-lysine <=> L-2-Aminoadipate 6-semialdehyde. N6-(L-1,3-Dicarboxypropyl)-L-lysine + NAD+ + H2O <=> L-Glutamate + L-2-Aminoadipate 6-semialdehyde + NADH + H+ (R02313, EC 1.5.1.9). Catalysed by alpha-aminoadipic semialdehyde synthase: 111829356, 17877973.
- L-2-Aminoadipate 6-semialdehyde => L-2-Aminoadipate. L-2-Aminoadipate 6-semialdehyde + NAD+ + H2O <=> L-2-Aminoadipate + NADH + H+ (R03102, EC 1.2.1.31). Catalysed by aldehyde dehydrogenase family 7 member A1: 17897673.
- L-2-Aminoadipate 6-semialdehyde => L-2-Aminoadipate. L-2-Aminoadipate 6-semialdehyde + NADP+ + H2O <=> L-2-Aminoadipate + NADPH + H+ (R03103, EC 1.2.1.31). Catalysed by aldehyde dehydrogenase family 7 member A1: 17897673.
- [Dihydrolipoyllysine-residue succinyltransferase] S-glutaryldihydrolipoyllysine => Glutaryl-CoA. Glutaryl-CoA + Enzyme N6-(dihydrolipoyl)lysine <=> CoA + [Dihydrolipoyllysine-residue succinyltransferase] S-glutaryldihydrolipoyllysine (R02571, EC 2.3.1.61). Catalysed by 2-oxoglutarate dehydrogenase E2 component (dihydrolipoamide succinyltransferase): 17875617, 17879247.
- Enzyme N6-(dihydrolipoyl)lysine => Enzyme N6-(lipoyl)lysine. Enzyme N6-(dihydrolipoyl)lysine + NAD+ <=> Enzyme N6-(lipoyl)lysine + NADH + H+ (R07618, EC 1.8.1.4). Catalysed by dihydrolipoyl dehydrogenase: 17880512, 17890612, 17893862, 17899685.
- Delta1-Piperideine-2-carboxylate => L-Pipecolate. L-Pipecolate + NAD+ <=> Delta1-Piperideine-2-carboxylate + NADH + H+ (R02201, EC 1.5.1.1). Catalysed by 1-piperideine-2-carboxylate/1-pyrroline-2-carboxylate reductase [NAD(P)H]: 17877127.
- L-Pipecolate => (S)-2,3,4,5-Tetrahydropyridine-2-carboxylate. L-Pipecolate + Oxygen <=> (S)-2,3,4,5-Tetrahydropyridine-2-carboxylate + Hydrogen peroxide (R02204, EC 1.5.3.7). Catalysed by sarcosine oxidase / L-pipecolate oxidase: 17890053.
- Protein lysine => Protein N6-methyl-L-lysine. Protein lysine + S-Adenosyl-L-methionine <=> Protein N6-methyl-L-lysine + S-Adenosyl-L-homocysteine (R03875, EC 2.1.1.354, 2.1.1.355, 2.1.1.356, 2.1.1.357, 2.1.1.368, 2.1.1.369, 2.1.1.60). Catalysed by [histone H3]-lysine9 N-trimethyltransferase EHMT: 17877879, 17884260, 17887759, 17888990, 17889023; [histone H3]-lysine4/36 N-trimethyltransferase SMYD: 17891068; [histone H3]-lysine27 N-trimethyltransferase EZH2: 17882618, 17897739; [histone H3]-lysine36 N-dimethyltransferase SETMAR: 17891553; calmodulin-lysine N-methyltransferase: 17879948; [histone H3]-lysine4 N-trimethyltransferase ATXR3: 17878226; [histone H3]-lysine9 N-dimethyltransferase: 17881599; [histone H3]-lysine27 N-methyltransferase: 17882998, 17884103.
- Protein N6-methyl-L-lysine => Protein N6,N6-dimethyl-L-lysine. S-Adenosyl-L-methionine + Protein N6-methyl-L-lysine <=> S-Adenosyl-L-homocysteine + Protein N6,N6-dimethyl-L-lysine (R04866, EC 2.1.1.354, 2.1.1.355, 2.1.1.356, 2.1.1.357, 2.1.1.368, 2.1.1.60). Catalysed by [histone H3]-lysine9 N-trimethyltransferase EHMT: 17877879, 17884260, 17887759, 17888990, 17889023; [histone H3]-lysine4/36 N-trimethyltransferase SMYD: 17891068; [histone H3]-lysine27 N-trimethyltransferase EZH2: 17882618, 17897739; [histone H3]-lysine36 N-dimethyltransferase SETMAR: 17891553; calmodulin-lysine N-methyltransferase: 17879948; [histone H3]-lysine4 N-trimethyltransferase ATXR3: 17878226; [histone H3]-lysine9 N-dimethyltransferase: 17881599.
- Protein N6,N6-dimethyl-L-lysine => Protein N6,N6,N6-trimethyl-L-lysine. S-Adenosyl-L-methionine + Protein N6,N6-dimethyl-L-lysine <=> S-Adenosyl-L-homocysteine + Protein N6,N6,N6-trimethyl-L-lysine (R04867, EC 2.1.1.354, 2.1.1.355, 2.1.1.356, 2.1.1.60). Catalysed by [histone H3]-lysine9 N-trimethyltransferase EHMT: 17877879, 17884260, 17887759, 17888990, 17889023; [histone H3]-lysine4/36 N-trimethyltransferase SMYD: 17891068; [histone H3]-lysine27 N-trimethyltransferase EZH2: 17882618, 17897739; calmodulin-lysine N-methyltransferase: 17879948; [histone H3]-lysine4 N-trimethyltransferase ATXR3: 17878226.
- 4-Trimethylammoniobutanal => 4-Trimethylammoniobutanoate. 4-Trimethylammoniobutanal + NAD+ + H2O <=> 4-Trimethylammoniobutanoate + NADH + H+ (R03283, EC 1.2.1.3). Catalysed by aldehyde dehydrogenase (NAD+): 17878325, 17880631, 17887024, 17890621, 17897436, 17900088; aldehyde dehydrogenase family 7 member A1: 17897673.
